# Teichoic acid biosynthesis - Streptomyces inhibens
KEGG pathway sine00552
Organism: Streptomyces inhibens (Prokaryotes > Bacteria > Actinomycetota > Streptomyces)
Genes are placed on KEGG's reference pathway by orthology. The organism may not use every step.
Class: Metabolism > Glycan biosynthesis and metabolism

[Reactions]
  di-trans,poly-cis-Undecaprenyl diphosphate => di-trans,poly-cis-Undecaprenyl phosphate. di-trans,poly-cis-Undecaprenyl diphosphate + H2O <=> di-trans,poly-cis-Undecaprenyl phosphate + Orthophosphate (R05627, EC 3.6.1.27). Catalysed by undecaprenyl-diphosphatase: KI385_05385, KI385_39400; undecaprenyl-diphosphatase: KI385_26340.
  UDP-N-acetyl-D-glucosamine + di-trans,poly-cis-Undecaprenyl phosphate => N-Acetyl-alpha-D-glucosaminyl-diphospho-ditrans,octacis-undecaprenol. UDP-N-acetyl-D-glucosamine + di-trans,poly-cis-Undecaprenyl phosphate <=> N-Acetyl-alpha-D-glucosaminyl-diphospho-ditrans,octacis-undecaprenol + UMP (R12859, EC 2.7.8.33). Catalysed by UDP-GlcNAc:undecaprenyl-phosphate/decaprenyl-phosphate GlcNAc-1-phosphate transferase: KI385_30460.
  CDP-glycerol + 4-O-[(2R)-1-Glycerophospho]-N-acetyl-beta-D-mannosaminyl-(1->4)-N-acetyl-alpha-D-glucosaminyl-diphospho-ditrans,octacis-undecaprenol => PolyGroP-WTA. n CDP-glycerol + 4-O-[(2R)-1-Glycerophospho]-N-acetyl-beta-D-mannosaminyl-(1->4)-N-acetyl-alpha-D-glucosaminyl-diphospho-ditrans,octacis-undecaprenol <=> n CMP + PolyGroP-WTA (R12861, EC 2.7.8.12). Catalysed by CDP-glycerol glycerophosphotransferase: KI385_18205, KI385_18790.
